# Nitrogen metabolism - Staphylococcus ursi
KEGG pathway surs00910
Organism: Staphylococcus ursi (Prokaryotes > Bacteria > Bacilli > Staphylococcus)
Genes are placed on KEGG's reference pathway by orthology. The organism may not use every step.
Only part of this genome's gene assignments is listed here.
Class: Metabolism > Energy metabolism

[Reactions]
Ammonia => L-Glutamine. ATP + L-Glutamate + Ammonia <=> ADP + Orthophosphate + L-Glutamine (R00253, EC 6.3.1.2). Catalysed by glutamine synthetase: glnA (GZH82_08235).
